Organism: Noviherbaspirillum UKPF54, genome GCF_007874125.1 (Betaproteobacteria); 2 of 2 orthologous groups of one pathway present.

- AdhE, Succinate-semialdehyde dehydrogenase (COG1012; EC 1.2.1.16): FAY22_RS05970 (WP_146329360.1, 483 aa), FAY22_RS12330 (WP_146330478.1, 484 aa), FAY22_RS13140 (WP_146330623.1, 492 aa), FAY22_RS15190 (WP_146330992.1, 506 aa), FAY22_RS17185 (WP_146331425.1, 478 aa), FAY22_RS17620 (WP_146331614.1, 456 aa), FAY22_RS18745 (WP_146332014.1, 502 aa), FAY22_RS19525 (WP_246860577.1, 492 aa)
  (1) succinate semialdehyde + NADP(+) + H2O = succinate + NADPH + 2 H(+). (2) succinate semialdehyde + NAD(+) + H2O = succinate + NADH + 2 H(+)
- PutA, Proline dehydrogenase (COG0506; EC 1.5.5.2): FAY22_RS18705 (WP_146332000.1, 1226 aa)
  L-proline + a quinone = (S)-1-pyrroline-5-carboxylate + a quinol + H(+)

Pathway or system: Proline degradation.
